L-histidine biosynthesis in Streptomyces triticirhizae

Class: Amino-acid biosynthesis. Proteins placed by automatic annotation (unreviewed entries).

Sub-pathway: L-histidine from 5-phospho-alpha-D-ribose 1-diphosphate
Step 1 of 9: ATP phosphoribosyltransferase (EC 2.4.2.17). Genes: hisG (EBN88_00030, A0A3M2MAU5)
  1-(5-phospho-beta-D-ribosyl)-ATP + diphosphate = 5-phospho-alpha-D-ribose 1-diphosphate + ATP [RHEA:18473]
Step 2 of 9: phosphoribosyl-ATP diphosphatase (EC 3.6.1.31). Genes: hisE (EBN88_00025, A0A3M2MDE6)
  1-(5-phospho-beta-D-ribosyl)-ATP + H2O = 1-(5-phospho-beta-D-ribosyl)-5'-AMP + diphosphate + H(+) [RHEA:22828]
Step 3 of 9: phosphoribosyl-AMP cyclohydrolase (EC 3.5.4.19); phosphoribosyl-ATP diphosphatase (EC 3.6.1.31). Genes: hisI (EBN88_06955, A0A3M2M1N9)
  1-(5-phospho-beta-D-ribosyl)-5'-AMP + H2O = 1-(5-phospho-beta-D-ribosyl)-5-[(5-phospho-beta-D-ribosylamino)methylideneamino]imidazole-4-carboxamide [RHEA:20049]
  1-(5-phospho-beta-D-ribosyl)-ATP + H2O = 1-(5-phospho-beta-D-ribosyl)-5'-AMP + diphosphate + H(+) [RHEA:22828]
Step 4 of 9: 1-(5-phosphoribosyl)-5-[(5-phosphoribosylamino)methylideneamino]imidazole-4-carboxamide isomerase (EC 5.3.1.16); phosphoribosylanthranilate isomerase (EC 5.3.1.24). Genes: priA (EBN88_07080, A0A3M2M443)
  1-(5-phospho-beta-D-ribosyl)-5-[(5-phospho-beta-D-ribosylamino)methylideneamino]imidazole-4-carboxamide = 5-[(5-phospho-1-deoxy-D-ribulos-1-ylimino)methylamino]-1-(5-phospho-beta-D-ribosyl)imidazole-4-carboxamide [RHEA:15469]
  N-(5-phospho-beta-D-ribosyl)anthranilate = 1-(2-carboxyphenylamino)-1-deoxy-D-ribulose 5-phosphate [RHEA:21540]
Step 5 of 9: imidazole glycerol-phosphate synthase (EC 4.3.2.10). Genes: hisF (EBN88_07070, A0A3M2M373)
  5-[(5-phospho-1-deoxy-D-ribulos-1-ylimino)methylamino]-1-(5-phospho-beta-D-ribosyl)imidazole-4-carboxamide + L-glutamine = D-erythro-1-(imidazol-4-yl)glycerol 3-phosphate + 5-amino-1-(5-phospho-beta-D-ribosyl)imidazole-4-carboxamide + L-glutamate + H(+) [RHEA:24793]
Step 5 of 9: imidazole glycerol-phosphate synthase (EC 4.3.2.10); glutaminase (EC 3.5.1.2). Genes: hisH (EBN88_07085, A0A3M2M2D6)
  5-[(5-phospho-1-deoxy-D-ribulos-1-ylimino)methylamino]-1-(5-phospho-beta-D-ribosyl)imidazole-4-carboxamide + L-glutamine = D-erythro-1-(imidazol-4-yl)glycerol 3-phosphate + 5-amino-1-(5-phospho-beta-D-ribosyl)imidazole-4-carboxamide + L-glutamate + H(+) [RHEA:24793]
  L-glutamine + H2O = L-glutamate + NH4(+) [RHEA:15889]
Step 6 of 9: imidazoleglycerol-phosphate dehydratase (EC 4.2.1.19). Genes: hisB (EBN88_07090, A0A3M2M438)
  D-erythro-1-(imidazol-4-yl)glycerol 3-phosphate = 3-(imidazol-4-yl)-2-oxopropyl phosphate + H2O [RHEA:11040]
Step 7 of 9: histidinol-phosphate transaminase (EC 2.6.1.9). Genes: hisC (EBN88_07095, A0A3M2M1H2)
  L-histidinol phosphate + 2-oxoglutarate = 3-(imidazol-4-yl)-2-oxopropyl phosphate + L-glutamate [RHEA:23744]
Step 8 of 9: histidinol-phosphatase (EC 3.1.3.15); inositol-phosphate phosphatase (EC 3.1.3.25). Genes: hisN (EBN88_13285, A0A3M2LRU1)
  L-histidinol phosphate + H2O = L-histidinol + phosphate [RHEA:14465]
  a myo-inositol phosphate + H2O = myo-inositol + phosphate [RHEA:24056]
Step 9 of 9: histidinol dehydrogenase (EC 1.1.1.23). Genes: hisD (EBN88_07100, A0A3M2M522)
  L-histidinol + 2 NAD(+) + H2O = L-histidine + 2 NADH + 3 H(+) [RHEA:20641]
